Beta-alanine biosynthesis in Echeneis naucrates

Class: Amino-acid biosynthesis. Proteins placed by automatic annotation (unreviewed entries).

Member: dihydropyrimidine dehydrogenase (NADP(+)) (EC 1.3.1.2). Genes: dpydb (A0A665W6F7)
  5,6-dihydrouracil + NADP(+) = uracil + NADPH + H(+) [RHEA:18093]
  5,6-dihydrothymine + NADP(+) = thymine + NADPH + H(+) [RHEA:58284]
Member: dihydropyrimidine dehydrogenase (NADP(+)) (EC 1.3.1.2). Genes: dpydb (A0A665W6Q8)
  5,6-dihydrothymine + NADP(+) = thymine + NADPH + H(+) [RHEA:58284]
  5,6-dihydrouracil + NADP(+) = uracil + NADPH + H(+) [RHEA:18093]
